Organism: Shewanella oneidensis MR-1
Source: SONE211586Cyc 22.5 (computationally predicted pathway/genome database)

Reaction steps:
1. H+ + H2O + 2'-deoxyadenosine => ammonium + 2'-deoxyinosine (EC 3.5.4.4)
   enzyme: adenosine deaminase Add, encoded by add (SO_4731); located in cytosol
2. 2'-deoxyinosine + phosphate <=> hypoxanthine + 2-deoxy-α-D-ribose 1-phosphate (EC 2.4.2.1)
   enzyme: purine nucleoside phosphorylase DeoD, encoded by deoD (SO_0092), deoD (SO_2719), deoD (SO_1221); located in cytosol
   enzyme: N-ribosylnicotinamide phosphorylase NadP, encoded by nadP (SO_4297); located in cytosol
3. 2'-deoxyguanosine + phosphate <=> guanine + 2-deoxy-α-D-ribose 1-phosphate (EC 2.4.2.1)
   enzyme: purine nucleoside phosphorylase DeoD, encoded by deoD (SO_0092), deoD (SO_2719), deoD (SO_1221); located in cytosol
   enzyme: N-ribosylnicotinamide phosphorylase NadP, encoded by nadP (SO_4297); located in cytosol
4. 2'-deoxyadenosine + phosphate => adenine + 2-deoxy-α-D-ribose 1-phosphate (EC 2.4.2.1)
   enzyme: purine nucleoside phosphorylase DeoD, encoded by deoD (SO_0092), deoD (SO_2719), deoD (SO_1221); located in cytosol
   enzyme: N-ribosylnicotinamide phosphorylase NadP, encoded by nadP (SO_4297); located in cytosol
   follows step 2

Genes (3): add, deoD, nadP

Pathway name: purine deoxyribonucleosides degradation I

Identifier: PWY-7179
Pathway class: Purine Nucleotide Degradation
Part of: superpathway of purine deoxyribonucleosides degradation
Linked pathways: 2-deoxy-α-D-ribose 1-phosphate -> 2'-deoxy-α-D-ribose 1-phosphate degradation; D-ribose 5-phosphate -> pentose phosphate pathway (non-oxidative branch)
Evidence: computational
